A KEGG organism pathway
Organism: Streptococcus ilei I-P16 (Prokaryotes > Bacteria > Bacilli > Streptococcus)
The steps and any description are KEGG's general ones. This genome's genes are matched to them by orthology.

Genes
  secE (N597_08600): preprotein translocase subunit SecE [K03073]
  N597_06425: preprotein translocase subunit SecG [K03075]
  N597_08260: preprotein translocase subunit SecY [K03076]
  N597_09920: preprotein translocase subunit SecY [K03076]
  N597_00770: preprotein translocase subunit YajC [K03210]
  N597_08195: membrane protein [K03217]
  N597_06885: membrane protein [K03217]
  N597_07250: preprotein translocase subunit SecA [K03070; EC 7.4.2.8]
  N597_08240: preprotein translocase subunit SecA [K03070; EC 7.4.2.8]
  N597_06270: cell division protein FtsY [K03110]
  N597_04180: signal recognition particle protein Srp54 [K03106; EC 3.6.5.4]
  N597_04375: preprotein translocase subunit TatA [K03116]
  N597_04380: preprotein translocase subunit TatC [K03118]

Name of this pathway: Bacterial secretion system - Streptococcus ilei I-P16
KEGG pathway sip03070
Class: Environmental Information Processing > Membrane transport
